Regulon: Lus10035286.g targets
Species: Linum usitatissimum
Database: PlantRegMap
Method: promoter motif matches that lie in conserved elements or pass the FunTFBS conservation filter

Targets with a functional binding site (FunTFBS) (7):
Lus10029409.g, Lus10043433.g, Lus10041894.g, Lus10018302.g, Lus10011280.g, Lus10035125.g, Lus10016555.g
